Organism: Tepidimicrobium xylanilyticum. Proteins placed by automatic annotation (unreviewed entries).

Member: glycerol-3-phosphate dehydrogenase [NAD(P)(+)] (EC 1.1.1.94); glycerol-3-phosphate dehydrogenase (NAD(+)) (EC 1.1.1.8). Genes: gpsA (SAMN05660923_01721, A0A1H2YTP3)
  sn-glycerol 3-phosphate + NAD(+) = dihydroxyacetone phosphate + NADH + H(+) [RHEA:11092]
  sn-glycerol 3-phosphate + NADP(+) = dihydroxyacetone phosphate + NADPH + H(+) [RHEA:11096]

Pathway: glycerophospholipid metabolism (membrane lipid metabolism) in Tepidimicrobium xylanilyticum.
